One subsystem of EMBL GEMs Streptomyces alboflavus MDJK44, a genome-scale metabolic model of Streptomyces alboflavus MDJK44: 21 reactions and 35 genes.
The model file names no subsystems; reactions are grouped by the subsystem or pathway that their identifiers have in BiGG, VMH, KEGG or MetaCyc, so a group may be only a fragment of its pathway.

- Ethanol + NADP+ <-> Acetaldehyde + H+ + NADPH in the cytosol. Alcohol dehydrogenase (ethanol, NADP) (EC 1.1.1.1, 1.1.1.184, 1.1.1.2), encoded by WP_087887831.1.
- D-Glycerate 2-phosphate <-> H2O + Phosphoenolpyruvate in the cytosol. Enolase (EC 4.2.1.11), encoded by eno or WP_087882563.1.
- ADP + H+ + Phosphoenolpyruvate -> ATP + Pyruvate in the cytosol. Pyruvate kinase (EC 2.7.1.40), encoded by WP_087883667.1 or WP_087883926.1.
- CoA + NAD+ + Pyruvate -> Acetyl-CoA + CO2 + NADH in the cytosol. Pyruvate dehydrogenase (EC 2.3.1.12), encoded by WP_087883097.1 and WP_087883773.1 and WP_087883920.1.
- ATP + H2O + Pyruvate -> AMP + 2 H+ + Phosphoenolpyruvate + Phosphate in the cytosol. Phosphoenolpyruvate synthase (EC 2.7.9.2), encoded by WP_087886668.1.
- D-Fructose 1,6-bisphosphate <-> Dihydroxyacetone phosphate + Glyceraldehyde 3-phosphate in the cytosol. Fructose-bisphosphate aldolase (EC 4.1.2.13), encoded by fbaA.
- Dihydroxyacetone phosphate <-> Glyceraldehyde 3-phosphate in the cytosol. Triose-phosphate isomerase (EC 5.3.1.1), encoded by WP_087883618.1 or WP_087883619.1.
- D-Fructose 6-phosphate <-> Dihydroxyacetone + Glyceraldehyde 3-phosphate in the cytosol. Fructose 6-phosphate aldolase (EC 4.1.2), no gene assigned.
- Glyceraldehyde 3-phosphate + NAD+ + Phosphate <-> 3-Phospho-D-glyceroyl phosphate + H+ + NADH in the cytosol. Glyceraldehyde-3-phosphate dehydrogenase (EC 1.2.1.59), encoded by gap.
- 3-Phospho-D-glycerate + ATP <-> 3-Phospho-D-glyceroyl phosphate + ADP in the cytosol. Phosphoglycerate kinase (EC 2.7.2.3), encoded by WP_087883619.1.
- D-Fructose 1,6-bisphosphate + H2O -> D-Fructose 6-phosphate + Phosphate in the cytosol. Fructose-bisphosphatase (EC 3.1.3.11), encoded by WP_087885717.1 or WP_087885788.1.
- D-Glucose 6-phosphate <-> D-Fructose 6-phosphate in the cytosol. Glucose-6-phosphate isomerase (EC 5.3.1.9), encoded by WP_087883617.1.
- NAD+ + Dihydrolipolprotein -> H+ + NADH + Lipoylprotein in the cytosol. Glycine-cleavage complex (EC 1.8.1.4), encoded by WP_087885650.1 and WP_087886793.1.
- ATP + D-Glucose -> ADP + D-Glucose 6-phosphate + H+ in the cytosol. Hexokinase (D-glucose:ATP) (EC 2.7.1.2), encoded by WP_087882884.1 or WP_087883002.1 or WP_087883749.1 or WP_087886212.1 or WP_087886373.1.
- GTP + Oxaloacetate -> CO2 + GDP + Phosphoenolpyruvate in the cytosol. PEPCK re (EC 4.1.1.32), encoded by WP_087885682.1.
- D-Glycerate 2-phosphate <-> 3-Phospho-D-glycerate in the cytosol. Phosphoglycerate mutase (EC 5.4.2.12), encoded by OO63_RS24180 or OO63_RS22780 or OO63_RS31090 or gpmI or WP_087882681.1 or WP_087885189.1 or WP_087885348.1.
- Glycogen -> Branching glycogen in the cytosol. 1,4-alpha-glucan branching enzyme (glycogen -> bglycogen) (EC 2.4.1.18), encoded by WP_087887874.1.
- Branching glycogen -> Glycogen in the cytosol. Glycogen debranching enzyme (bglycogen -> glycogen) (EC 2.4.1.18), encoded by WP_087886977.1.
- Glycogen + Phosphate -> D-Glucose 1-phosphate in the cytosol. Glycogen phosphorylase, encoded by WP_087885916.1.
- ATP + D-Glucose 1-phosphate + H+ -> ADPglucose + Diphosphate in the cytosol. Glucose-1-phosphate adenylyltransferase (EC 2.7.7.27), encoded by glgC.
- ADPglucose -> ADP + Glycogen + H+ in the cytosol. Glycogen synthase (ADPGlc) (EC 2.4.1.21), no gene assigned.

Subsystem: Glycolysis / Gluconeogenesis